# RNA biosynthesis > DNA-dependent RNA polymerase (Pol) complexes

Organism: Gossypium hirsutum
Source: MapMan bin assignment (PLAZA 5.0)

RNA biosynthesis > DNA-dependent RNA polymerase (Pol) complexes > Pol I catalytic components (4):
Gohir.A02G106900, Gohir.A10G189000, Gohir.D03G070500, Gohir.D10G196900

RNA biosynthesis > DNA-dependent RNA polymerase (Pol) complexes > Pol II catalytic components (6):
Gohir.D03G005300, Gohir.A02G174500, Gohir.D06G210900, Gohir.A11G171700, Gohir.D11G178600, Gohir.A06G210100

RNA biosynthesis > DNA-dependent RNA polymerase (Pol) complexes > Pol III catalytic components (6):
Gohir.D11G004000, Gohir.D03G132200, Gohir.D04G016900, Gohir.A11G004801, Gohir.A05G399000, Gohir.A03G036100

RNA biosynthesis > DNA-dependent RNA polymerase (Pol) complexes > Pol IV catalytic components (5):
Gohir.D07G036000, Gohir.A08G178200, Gohir.D08G196600, Gohir.D11G020900, Gohir.A07G032700

RNA biosynthesis > DNA-dependent RNA polymerase (Pol) complexes > Pol V catalytic components (4):
- Gohir.A06G175400
- Gohir.A07G032700
- Gohir.D06G185200
- Gohir.D07G036000

RNA biosynthesis > DNA-dependent RNA polymerase (Pol) complexes > Pol I-V shared regulatory components (68):
Gohir.1Z049425 Gohir.A01G034300 Gohir.A01G039000 Gohir.A03G047300 Gohir.A03G061600 Gohir.A03G138000 Gohir.A04G051100 Gohir.A04G119600 Gohir.A05G092600 Gohir.A05G283100 Gohir.A05G320501 Gohir.A06G083400 Gohir.A06G113000 Gohir.A06G119302 Gohir.A06G157300 Gohir.A06G195100 Gohir.A07G004700 Gohir.A08G001500 Gohir.A08G054500 Gohir.A08G082700 Gohir.A08G112100 Gohir.A08G242000 Gohir.A09G118700 Gohir.A09G214900 Gohir.A09G222701
Gohir.A10G084400 Gohir.A11G001800 Gohir.A11G009700 Gohir.A12G022600 Gohir.A12G143800 Gohir.A12G147900 Gohir.D01G023535 Gohir.D01G026700 Gohir.D02G136950 Gohir.D02G161000 Gohir.D03G104400 Gohir.D03G119900 Gohir.D04G005500 Gohir.D04G155200 Gohir.D04G161200 Gohir.D05G283601 Gohir.D05G283900 Gohir.D05G284100 Gohir.D05G317100 Gohir.D05G330000 Gohir.D06G163600 Gohir.D06G202700 Gohir.D07G007500 Gohir.D07G180600 Gohir.D07G180800
Gohir.D07G184100 Gohir.D07G187633 Gohir.D08G012200 Gohir.D08G064200 Gohir.D08G112900 Gohir.D08G262800 Gohir.D09G041300 Gohir.D09G041350 Gohir.D09G115442 Gohir.D09G217400 Gohir.D09G224800 Gohir.D10G104250 Gohir.D11G001400 Gohir.D11G009000 Gohir.D11G224100 Gohir.D12G023000 Gohir.D12G148500 Gohir.D12G260866

Identifier: 15.1
Parent bin: RNA biosynthesis
Child terms with annotated genes: RNA biosynthesis > DNA-dependent RNA polymerase (Pol) complexes > Pol I catalytic components (4); RNA biosynthesis > DNA-dependent RNA polymerase (Pol) complexes > Pol II catalytic components (6); RNA biosynthesis > DNA-dependent RNA polymerase (Pol) complexes > Pol III catalytic components (6); RNA biosynthesis > DNA-dependent RNA polymerase (Pol) complexes > Pol IV catalytic components (5); RNA biosynthesis > DNA-dependent RNA polymerase (Pol) complexes > Pol V catalytic components (4); RNA biosynthesis > DNA-dependent RNA polymerase (Pol) complexes > Pol I-V shared regulatory components (68)
